One subsystem of EMBL GEMs Streptococcus suis BM407, a genome-scale metabolic model of Streptococcus suis BM407: 12 reactions and 12 genes.
The model file names no subsystems; reactions are grouped by the subsystem or pathway that their identifiers have in BiGG, VMH, KEGG or MetaCyc, so a group may be only a fragment of its pathway.

1. 3-deoxy-D-arabino-heptulosonate 7-phosphate synthetase, EC 2.5.1.54
   D-Erythrose 4-phosphate + H2O + Phosphoenolpyruvate => 2-Dehydro-3-deoxy-D-arabino-heptonate 7-phosphate + Phosphate  (cytosol)
   Genes: YP_003028460.1

2. 3-dehydroquinate synthase, EC 4.2.3.4
   2-Dehydro-3-deoxy-D-arabino-heptonate 7-phosphate => 3-Dehydroquinate + Phosphate  (cytosol)
   Genes: YP_003028458.1

3. 3-dehydroquinate dehydratase, irreversible, EC 4.2.1.10
   3-Dehydroquinate => 3-Dehydroshikimate + H2O  (cytosol)
   Genes: YP_003028447.1

4. Shikimate dehydrogenase, EC 1.1.1.282
   3-Dehydroshikimate + H+ + NADPH <=> NADP+ + Shikimate  (cytosol)
   Genes: YP_003028459.1

5. Shikimate kinase, EC 2.7.1.71
   ATP + Shikimate => ADP + H+ + Shikimate 5-phosphate  (cytosol)
   Genes: YP_003028986.1

6. 3-phosphoshikimate 1-carboxyvinyltransferase, EC 2.5.1.19
   Phosphoenolpyruvate + Shikimate 5-phosphate <=> 5-O-(1-Carboxyvinyl)-3-phosphoshikimate + Phosphate  (cytosol)
   Genes: YP_003028987.1

7. Chorismate synthase, EC 4.2.3.5
   5-O-(1-Carboxyvinyl)-3-phosphoshikimate => Chorismate + Phosphate  (cytosol)
   Genes: YP_003028448.1

8. Chorismate mutase, EC 5.4.99.5
   Chorismate => Prephenate  (cytosol)
   Genes: YP_003029134.1

9. Prephenate dehydrogenase, EC 1.3.1.12
   NAD+ + Prephenate => 3-(4-Hydroxyphenyl)pyruvate + CO2 + NADH  (cytosol)
   Genes: YP_003028449.1

10. Tyrosine transaminase, EC 2.6.1.1, 2.6.1.5, 2.6.1.57
   2-Oxoglutarate + L-Tyrosine <=> 3-(4-Hydroxyphenyl)pyruvate + L-Glutamate  (cytosol)
   Genes: YP_003028810.1 or YP_003029191.1

11. Phenylalanine transaminase, EC 2.6.1.9
   2-Oxoglutarate + L-Phenylalanine <=> L-Glutamate + Phenylpyruvate  (cytosol)
   Genes: YP_003028810.1 or YP_003029191.1

12. Prephenate dehydratase, EC 4.2.1.91
   H+ + Prephenate => CO2 + H2O + Phenylpyruvate  (cytosol)
   Genes: YP_003028985.1 or YP_003029134.1

Subsystem: Tyrosine, Tryptophan, and Phenylalanine Metabolism